Polyprenyl Metabolism in Micromonospora lupini str Lupac 08
Subsystem of EMBL GEMs Micromonospora lupini str Lupac 08, a genome-scale metabolic model of Micromonospora lupini str Lupac 08. It holds 4 reactions and 1 gene.
The model file names no subsystems; reactions are grouped by the subsystem or pathway that their identifiers have in BiGG, VMH, KEGG or MetaCyc, so a group may be only a fragment of its pathway.

1. DCPDPS
   Farnesyl diphosphate + 7 Isopentenyl diphosphate -> 7 Diphosphate + (E,E,E,E,E,E,E,Z,Z) Decaprenyl diphosphate  (cytosol)

2. UDPDPS2
   Isopentenyl diphosphate + (E,E,E,E,E,E,E,Z,Z) Decaprenyl diphosphate -> Diphosphate + Undecaprenyl diphosphate  (cytosol)
   Genes: WP_007463935.1

3. Decaprenyl synthase (DPPS), EC 2.5.1.91
   Farnesyl diphosphate + 7 Isopentenyl diphosphate -> 7 Diphosphate + All trans Decaprenyl diphosphate  (cytosol)

4. Undecaprenyl-diphosphate synthase (UDPDPS)
   Isopentenyl diphosphate + All trans Decaprenyl diphosphate -> Diphosphate + Undecaprenyl diphosphate  (cytosol)
   Genes: WP_007463935.1